# Citrate cycle (TCA cycle) - Desulfomicrobium orale
KEGG pathway doa00020
Organism: Desulfomicrobium orale (Prokaryotes > Bacteria > Thermodesulfobacteriota > Desulfomicrobium)
Derived from the reference map by orthology, which does not show that the pathway is active here.
Class: Metabolism > Carbohydrate metabolism

## Citrate cycle, first carbon oxidation, oxaloacetate => 2-oxoglutarate (module M00010, complete in this genome)
1) Oxaloacetate + Acetyl-CoA <=> Citrate. Citrate + CoA <=> Acetyl-CoA + H2O + Oxaloacetate (R00351, EC 2.3.3.1). Catalysed by citrate synthase: gltA (AXF15_09400).
2) Citrate <=> Isocitrate. Citrate <=> cis-Aconitate + H2O (R01325, EC 4.2.1.3). Catalysed by aconitate hydratase: AXF15_05975. Then: Isocitrate <=> cis-Aconitate + H2O (R01900, EC 4.2.1.3). Catalysed by aconitate hydratase: AXF15_05975. Alternatively: Citrate <=> Isocitrate (R01324, EC 4.2.1.3). Catalysed by aconitate hydratase: AXF15_05975.
3) Isocitrate => 2-Oxoglutarate. Isocitrate + NADP+ <=> Oxalosuccinate + NADPH + H+ (R01899, EC 1.1.1.42). Catalysed by isocitrate dehydrogenase: AXF15_08670. Then: Oxalosuccinate <=> 2-Oxoglutarate + CO2 (R00268, EC 1.1.1.42). Catalysed by isocitrate dehydrogenase: AXF15_08670. Alternatively: Isocitrate + NADP+ <=> 2-Oxoglutarate + CO2 + NADPH + H+ (R00267, EC 1.1.1.42). Catalysed by isocitrate dehydrogenase: AXF15_08670.

## Citrate cycle (TCA cycle, Krebs cycle) (module M00009, partly present)
1) Acetyl-CoA + Oxaloacetate <=> Citrate. Reaction R00351 (gltA), as in step 1 of module M00010.
2) Citrate <=> Isocitrate. Reaction R01325 (AXF15_05975), as in step 2 of module M00010. Then: Reaction R01900 (AXF15_05975), as in step 2 of module M00010. Alternatively: Reaction R01324 (AXF15_05975), as in step 2 of module M00010.
3) Isocitrate => 2-Oxoglutarate. Reaction R01899 (AXF15_08670), as in step 3 of module M00010. Then: Reaction R00268 (AXF15_08670), as in step 3 of module M00010. Alternatively: Reaction R00267 (AXF15_08670), as in step 3 of module M00010.
4) 2-Oxoglutarate + Enzyme N6-(lipoyl)lysine => [Dihydrolipoyllysine-residue succinyltransferase] S-succinyldihydrolipoyllysine. Reaction R00621 then R03316 or R01700. No gene is listed for this step.
5) [Dihydrolipoyllysine-residue succinyltransferase] S-succinyldihydrolipoyllysine <=> Succinyl-CoA + Enzyme N6-(dihydrolipoyl)lysine. Reaction R02570. No gene is listed for this step.
6) Enzyme N6-(dihydrolipoyl)lysine <=> Enzyme N6-(lipoyl)lysine. Enzyme N6-(dihydrolipoyl)lysine + NAD+ <=> Enzyme N6-(lipoyl)lysine + NADH + H+ (R07618, EC 1.8.1.4). Catalysed by dihydrolipoyl dehydrogenase: AXF15_04175.
- Alternative to steps 4-5: 2-Oxoglutarate <=> Succinyl-CoA. 2 Reduced ferredoxin + Succinyl-CoA + CO2 + 2 H+ <=> 2 Oxidized ferredoxin + 2-Oxoglutarate + CoA (R01197, EC 1.2.7.11, 1.2.7.3). Catalysed by 2-oxoglutarate/2-oxoacid ferredoxin oxidoreductase subunit alpha: AXF15_04460; 2-oxoglutarate/2-oxoacid ferredoxin oxidoreductase subunit beta: AXF15_04465; 2-oxoglutarate ferredoxin oxidoreductase subunit delta: AXF15_04455; 2-oxoglutarate ferredoxin oxidoreductase subunit gamma: AXF15_04470.
7) Succinyl-CoA <=> Succinate. Reaction R00405 or R00432 or R00727 or R10343. No gene is listed for this step.
8) Succinate <=> Fumarate. Quinone + Succinate <=> Hydroquinone + Fumarate (R02164, EC 1.3.5.1). Catalysed by succinate dehydrogenase flavoprotein subunit: AXF15_04080; succinate dehydrogenase iron-sulfur subunit: frdB (AXF15_04085); succinate dehydrogenase subunit C: AXF15_04075.
9) Fumarate <=> (S)-Malate. (S)-Malate <=> Fumarate + H2O (R01082, EC 4.2.1.2). Catalysed by fumarate hydratase subunit alpha: AXF15_04090; fumarate hydratase subunit beta: AXF15_04095.
10) (S)-Malate => Oxaloacetate. Reaction R00342 or R00361. No gene is listed for this step.

## Further reactions
- Pyruvate <=> Acetyl-CoA. 2 Reduced ferredoxin + Acetyl-CoA + CO2 + 2 H+ <=> 2 Oxidized ferredoxin + Pyruvate + CoA (R01196, EC 1.2.7.1, 1.2.7.11). Catalysed by 2-oxoglutarate/2-oxoacid ferredoxin oxidoreductase subunit alpha: AXF15_04460; 2-oxoglutarate/2-oxoacid ferredoxin oxidoreductase subunit beta: AXF15_04465; pyruvate-ferredoxin/flavodoxin oxidoreductase: AXF15_11095.
- Pyruvate => Oxaloacetate. ATP + Pyruvate + HCO3- <=> ADP + Orthophosphate + Oxaloacetate (R00344, EC 6.4.1.1). Catalysed by pyruvate carboxylase: AXF15_07575.

## Modules complete in this genome
- Citrate cycle, first carbon oxidation, oxaloacetate => 2-oxoglutarate (M00010)
- Pyruvate oxidation, pyruvate => acetyl-CoA (M00307)
